A KEGG organism pathway
Organism: Roseivivax marinus (Prokaryotes > Bacteria > Alphaproteobacteria > Roseivivax)
Projected from a reference pathway through KEGG orthologs, so not all of it need apply to this organism.

[Genes]
  LVO79_10480: TolC family outer membrane protein [K12340]
  secD (LVO79_07400): protein translocase subunit SecD [K03072]
  secF (LVO79_07405): protein translocase subunit SecF [K03074]
  secF (LVO79_18400): protein translocase subunit SecF [K03074]
  secE (LVO79_12740): preprotein translocase subunit SecE [K03073]
  secG (LVO79_13710): preprotein translocase subunit SecG [K03075]
  secY (LVO79_03420): preprotein translocase subunit SecY [K03076]
  yajC (LVO79_07395): preprotein translocase subunit YajC [K03210]
  yidC (LVO79_14630): membrane protein insertase YidC [K03217]
  secA (LVO79_17810): preprotein translocase subunit SecA [K03070; EC 7.4.2.8]
  ftsY (LVO79_03080): signal recognition particle-docking protein FtsY [K03110]
  secB (LVO79_17005): protein-export chaperone SecB [K03071]
  ffh (LVO79_00630): signal recognition particle protein [K03106; EC 3.6.5.4]
  LVO79_06160: twin-arginine translocase TatA/TatE family subunit [K03116]
  tatC (LVO79_06170): twin-arginine translocase subunit TatC [K03118]

The pathway described above: Bacterial secretion system - Roseivivax marinus
KEGG pathway rmh03070
Class: Environmental Information Processing > Membrane transport
